FMN biosynthesis in Nocardiopsis aegyptia

Class: Cofactor biosynthesis. Proteins placed by automatic annotation (unreviewed entries).

Sub-pathway: FMN from riboflavin (ATP route)
Step 1 of 1: riboflavin kinase (EC 2.7.1.26); FAD synthase (EC 2.7.7.2). Genes: HNR10_004555 (A0A7Z0EQZ7)
  riboflavin + ATP = FMN + ADP + H(+) [RHEA:14357]
  FMN + ATP + H(+) = FAD + diphosphate [RHEA:17237]
